Organism: Solanum lycopersicum
Source: PlantRegMap
Method: promoter scan with the factor's binding motif, no further support

Genes with the motif in their promoter (288):
Aucsia-1 CYP97A29 CZFP1 eIF(iso)4E EIF6 FESOD HSP17.4 Solyc00g010790.1 Solyc00g020540.1 Solyc00g027650.1 Solyc00g084650.1 Solyc00g134830.1 Solyc01g006240.2 Solyc01g008190.2 Solyc01g009870.2 Solyc01g017020.1 Solyc01g017590.1 Solyc01g017920.1 Solyc01g020270.1 Solyc01g057120.1 Solyc01g057270.2 Solyc01g057850.2 Solyc01g065560.2 Solyc01g065940.1 Solyc01g065950.1
Solyc01g066220.1 Solyc01g066240.1 Solyc01g066440.2 Solyc01g066470.2 Solyc01g067040.1 Solyc01g067210.2 Solyc01g090940.2 Solyc01g090980.1 Solyc01g094390.2 Solyc01g094430.1 Solyc01g095560.2 Solyc01g098430.2 Solyc01g098630.2 Solyc01g098640.2 Solyc01g099490.1 Solyc01g100320.2 Solyc01g102330.2 Solyc01g103440.2 Solyc01g103670.2 Solyc01g107180.2 Solyc01g107400.2 Solyc01g108280.2 Solyc01g108820.1 Solyc01g110620.1 Solyc01g111670.2
Solyc02g005330.1 Solyc02g014290.1 Solyc02g014550.1 Solyc02g022910.2 Solyc02g023960.1 Solyc02g024050.2 Solyc02g063290.2 Solyc02g064730.2 Solyc02g064890.1 Solyc02g065110.2 Solyc02g066820.1 Solyc02g067050.2 Solyc02g067420.2 Solyc02g067660.2 Solyc02g069760.1 Solyc02g071840.1 Solyc02g072220.1 Solyc02g072570.1 Solyc02g078110.1 Solyc02g078610.2 Solyc02g080320.2 Solyc02g081480.2 Solyc02g082960.2 Solyc02g090660.1 Solyc02g091120.2
Solyc02g091750.2 Solyc03g005620.2 Solyc03g007230.2 Solyc03g007850.1 Solyc03g033540.2 Solyc03g043770.2 Solyc03g043780.1 Solyc03g044700.1 Solyc03g046380.1 Solyc03g063410.1 Solyc03g078380.1 Solyc03g081330.1 Solyc03g082830.1 Solyc03g082950.2 Solyc03g095340.1 Solyc03g098690.1 Solyc03g111670.2 Solyc03g114780.2 Solyc03g116300.1 Solyc03g116310.1 Solyc03g116350.2 Solyc03g120120.2 Solyc03g120880.2 Solyc03g120890.2 Solyc03g121340.1
Solyc03g123690.1 Solyc04g007130.1 Solyc04g009500.2 Solyc04g012040.2 Solyc04g015960.2 Solyc04g024640.1 Solyc04g024910.1 Solyc04g051630.1 Solyc04g052990.1 Solyc04g053040.2 Solyc04g074400.1 Solyc04g076600.1 Solyc04g076790.2 Solyc04g076930.1 Solyc04g077110.2 Solyc04g080680.2 Solyc04g080950.2 Solyc05g006210.2 Solyc05g007280.2 Solyc05g009700.2 Solyc05g012370.2 Solyc05g013390.1 Solyc05g013900.1 Solyc05g014300.1 Solyc05g014630.1
Solyc05g015400.1 Solyc05g016570.1 Solyc05g032700.2 Solyc05g041970.1 Solyc05g053050.1 Solyc05g053290.2 Solyc05g053720.2 Solyc05g054170.2 Solyc05g054490.2 Solyc05g054650.1 Solyc05g056160.2 Solyc05g056380.2 Solyc06g005430.1 Solyc06g007730.1 Solyc06g009200.2 Solyc06g009240.2 Solyc06g011580.1 Solyc06g024260.1 Solyc06g035660.1 Solyc06g036460.2 Solyc06g043360.1 Solyc06g054180.1 Solyc06g060610.2 Solyc06g061080.2 Solyc06g063200.1
Solyc06g064640.2 Solyc06g064650.2 Solyc06g068670.2 Solyc06g069830.1 Solyc06g069840.1 Solyc06g072880.1 Solyc06g073080.2 Solyc06g073500.2 Solyc06g073570.2 Solyc06g074180.1 Solyc06g074710.1 Solyc06g082580.2 Solyc06g083880.2 Solyc07g015810.1 Solyc07g015820.1 Solyc07g015830.1 Solyc07g015850.1 Solyc07g015990.1 Solyc07g017380.1 Solyc07g017870.1 Solyc07g019490.1 Solyc07g025300.1 Solyc07g039490.1 Solyc07g039590.1 Solyc07g040730.1
Solyc07g041500.2 Solyc07g043150.1 Solyc07g043470.1 Solyc07g044750.2 Solyc07g044800.2 Solyc07g052520.1 Solyc07g053960.2 Solyc07g063870.2 Solyc07g064000.1 Solyc07g065420.1 Solyc07g066090.2 Solyc08g005370.1 Solyc08g006130.1 Solyc08g007020.1 Solyc08g014460.1 Solyc08g016270.1 Solyc08g016440.2 Solyc08g023420.1 Solyc08g044410.1 Solyc08g061980.2 Solyc08g062440.1 Solyc08g065700.1 Solyc08g066570.1 Solyc08g067540.1 Solyc08g068010.1
Solyc08g068800.2 Solyc08g075340.2 Solyc08g075610.1 Solyc08g078710.1 Solyc08g079660.2 Solyc08g080540.2 Solyc08g080680.2 Solyc08g081030.1 Solyc08g082570.2 Solyc09g005220.1 Solyc09g011450.2 Solyc09g014360.1 Solyc09g042230.1 Solyc09g042290.1 Solyc09g061780.1 Solyc09g064790.2 Solyc09g064820.1 Solyc09g091480.2 Solyc10g006970.2 Solyc10g007890.2 Solyc10g018340.1 Solyc10g045220.1 Solyc10g045400.1 Solyc10g045620.1 Solyc10g045770.1
Solyc10g046800.1 Solyc10g047540.1 Solyc10g047860.1 Solyc10g050440.1 Solyc10g054780.1 Solyc10g062250.1 Solyc10g074770.1 Solyc10g078640.1 Solyc10g079290.1 Solyc10g079510.1 Solyc10g084130.1 Solyc10g085280.1 Solyc11g006540.1 Solyc11g007410.1 Solyc11g007430.1 Solyc11g007590.1 Solyc11g008280.1 Solyc11g013520.1 Solyc11g018500.1 Solyc11g020350.1 Solyc11g027790.1 Solyc11g028140.1 Solyc11g042760.1 Solyc11g042920.1 Solyc11g044420.1
Solyc11g044450.1 Solyc11g050790.1 Solyc11g051160.1 Solyc11g065380.1 Solyc11g065930.1 Solyc11g068850.1 Solyc11g069670.1 Solyc11g069930.1 Solyc11g069950.1 Solyc11g073060.1 Solyc12g006600.1 Solyc12g007300.1 Solyc12g008850.1 Solyc12g009510.1 Solyc12g010160.1 Solyc12g010880.1 Solyc12g011100.1 Solyc12g017910.1 Solyc12g019110.1 Solyc12g019280.1 Solyc12g019750.1 Solyc12g026450.1 Solyc12g035510.1 Solyc12g036720.1 Solyc12g040760.1
Solyc12g042750.1 Solyc12g044450.1 Solyc12g049400.1 Solyc12g056370.1 Solyc12g087810.1 Solyc12g088060.1 Solyc12g089100.1 Solyc12g094600.1 Solyc12g095880.1 Solyc12g098670.1 Solyc12g099640.1 twi1 WRKY75

Regulon: NAM targets
Transcription factor gene: Solyc07g062840.2
Product: NO APICAL MERISTEM
